Alpha-ribazole biosynthesis in Rhizobium altiplani

Class: Nucleoside biosynthesis. Proteins placed by automatic annotation (unreviewed entries).

Sub-pathway: alpha-ribazole from 5,6-dimethylbenzimidazole
Step 1 of 2: nicotinate-nucleotide--dimethylbenzimidazole phosphoribosyltransferase (EC 2.4.2.21). Genes: cobT (AS026_07910, A0A109JKU2)
  5,6-dimethylbenzimidazole + nicotinate beta-D-ribonucleotide = alpha-ribazole 5'-phosphate + nicotinate + H(+) [RHEA:11196]
